Malonyl-CoA biosynthesis in Yoonia rosea

Class: Lipid metabolism. Proteins placed by automatic annotation (unreviewed entries).

Sub-pathway: malonyl-CoA from acetyl-CoA
Step 1 of 1: biotin carboxylase (EC 6.3.4.14). Genes: SAMN05421665_1492 (A0A1R3WWX6)
  N(6)-biotinyl-L-lysyl-[protein] + hydrogencarbonate + ATP = N(6)-carboxybiotinyl-L-lysyl-[protein] + ADP + phosphate + H(+) [RHEA:13501]
Step 1 of 1: acetyl-CoA carboxytransferase (EC 2.1.3.15). Genes: accA (SAMN05421665_2101, A0A1R3X3V4), accD (SAMN05421665_2233, A0A1R3X5E8)
  N(6)-carboxybiotinyl-L-lysyl-[protein] + acetyl-CoA = N(6)-biotinyl-L-lysyl-[protein] + malonyl-CoA [RHEA:54728]
